Prephenate biosynthesis in Sporisorium graminicola

Class: Metabolic intermediate biosynthesis. Proteins placed by automatic annotation (unreviewed entries).

Sub-pathway: prephenate from chorismate
Step 1 of 1: chorismate mutase (EC 5.4.99.5). Genes: EX895_001671 (A0A4U7KX70)
  chorismate = prephenate [RHEA:13897]
